Organism: Geopseudomonas sagittaria. Proteins placed by automatic annotation (unreviewed entries).

Sub-pathway: acetyl-CoA from acetate
Step 1 of 2: acetate kinase (EC 2.7.2.1). Genes: ackA (SAMN05216229_101250, A0A1I5NZX4)
  acetate + ATP = acetyl phosphate + ADP [RHEA:11352]
Step 2 of 2: phosphate acetyltransferase (EC 2.3.1.8). Genes: SAMN05216229_101251 (A0A1I5NZW7)
  acetyl-CoA + phosphate = acetyl phosphate + CoA [RHEA:19521]

Pathway: acetyl-CoA biosynthesis (metabolic intermediate biosynthesis) in Geopseudomonas sagittaria.
